Organism: Arabidopsis thaliana
Source: MapMan bin assignment (MapMan store resource 532)

Genes assigned to this bin (2):
- RRP45a (ribonuclease PH45A)
- CER7 (3'-5'-exoribonuclease family protein)

MapMan bin: RNA processing > RNA homeostasis > Exosome complex > EXO9 core complex > component RRP45
Identifier: 16.4.2.1.5
Parent bin: RNA processing > RNA homeostasis > Exosome complex > EXO9 core complex
